L-leucine biosynthesis in Microvirga brassicacearum

Class: Amino-acid biosynthesis. Proteins placed by automatic annotation (unreviewed entries).

Sub-pathway: L-leucine from 3-methyl-2-oxobutanoate
Step 1 of 4: 2-isopropylmalate synthase (EC 2.3.3.13). Genes: leuA (FEZ63_11115, A0A5N3PB53)
  3-methyl-2-oxobutanoate + acetyl-CoA + H2O = (2S)-2-isopropylmalate + CoA + H(+) [RHEA:21524]
Step 2 of 4: 3-isopropylmalate dehydratase (EC 4.2.1.33). Genes: leuD (FEZ63_14365, A0A5N3P9W8), leuC (FEZ63_14400, A0A5N3P9Y8), leuC (FEZ63_00775, A0A5N3PI89), leuD (FEZ63_00780, A0A5N3PIQ4)
  (2R,3S)-3-isopropylmalate = (2S)-2-isopropylmalate [RHEA:32287]
Step 3 of 4: 3-isopropylmalate dehydrogenase (EC 1.1.1.85). Genes: leuB (FEZ63_14355, A0A5N3P9W1)
  (2R,3S)-3-isopropylmalate + NAD(+) = 4-methyl-2-oxopentanoate + CO2 + NADH [RHEA:32271]
Step 4 of 4: branched-chain-amino-acid transaminase (EC 2.6.1.42). Genes: ilvE (FEZ63_13145, A0A5N3PA66)
  L-isoleucine + 2-oxoglutarate = (S)-3-methyl-2-oxopentanoate + L-glutamate [RHEA:24801]
  L-valine + 2-oxoglutarate = 3-methyl-2-oxobutanoate + L-glutamate [RHEA:24813]
  L-leucine + 2-oxoglutarate = 4-methyl-2-oxopentanoate + L-glutamate [RHEA:18321]
